Organism: Sisymbrium irio
Source: PlantRegMap
Method: promoter motif matches that lie in conserved elements or pass the FunTFBS conservation filter

Targets with a functional binding site (FunTFBS) (22):
676741122, 676716488, 676767746, 676777942, 676708754, 676743242, 676749074, 676776162, 676725264, 676719150, 676724806, 676778162, 676756256, 676713688, 676752530, 676729666, 676743438, 676708768, 676784596, 676784162, 676766798, 676790482

Targets with a motif in a conserved element (79):
676714872, 676734540, 676758164, 676713998, 676732596, 676786220, 676757574, 676770120, 676778156, 676765786, 676794478, 676715214, 676754760, 676786218, 676765692, 676754010, 676763706, 676765824, 676710772, 676737234, 676725954, 676751432, 676746684, 676717730, 676788096,
676723502, 676759348, 676775972, 676753666, 676726488, 676773312, 676758924, 676788838, 676776090, 676791506, 676715310, 676764436, 676737544, 676747528, 676791104, 676745778, 676788608, 676778250, 676726362, 676752374, 676754758, 676753786, 676761282, 676783074, 676737220,
676709236, 676777204, 676732604, 676729844, 676773652, 676776702, 676784150, 676722694, 676729456, 676715268, 676761196, 676753518, 676728636, 676764408, 676738946, 676734632, 676764438, 676731214, 676741734, 676749322, 676792400, 676789248, 676712530, 676752304, 676715258,
676789414, 676786054, 676788178, 676733682

Regulon: 676765182 targets
